Clusters of the STRING functional association network
Organism: Aeromonas enteropelogenes

CBS domain, and HPP family: KMK97969.1, KMK93447.1, KMK93045.1, KMK91166.1, KMK90363.1
Branched-chain amino acid transmembrane transporter activity, and Branched-chain amino acid ATP-binding cassette transporter, C-terminal: KMK91713.1, KMK91714.1, livM, livG, livF
Mixed, incl. Cystatin superfamily, and uroporphyrin-III C-methyltransferase activity: KMK98134.1, KMK95471.1, KMK91147.1, KMK91148.1, KMK91149.1
LysR substrate binding domain, and beta-Lactam resistance: KMK98415.1, cbl, KMK98644.1, KMK98633.1, KMK97745.1, KMK97828.1, KMK97829.1, KMK97830.1, KMK97832.1, KMK97857.1, KMK97872.1, KMK97875.1, KMK97876.1, KMK97877.1, KMK97888.1, KMK97889.1, KMK97890.1, KMK98031.1, KMK98038.1, cysB, KMK97590.1, KMK97593.1, KMK97594.1, KMK97596.1, KMK97680.1, KMK96072.1, KMK96073.1, KMK96137.1, KMK95547.1, KMK95551.1, KMK94499.1, KMK94622.1, KMK94194.1, KMK94233.1, KMK93306.1, KMK93440.1, KMK93444.1, KMK93088.1, KMK92457.1, KMK92516.1, KMK92128.1, KMK92180.1, KMK92202.1, KMK91129.1, KMK91130.1, KMK91131.1, KMK91142.1, KMK91152.1, KMK91063.1, KMK90835.1, KMK90597.1, KMK90607.1, KMK90468.1, KMK90409.1, KMK90241.1
LysR substrate binding domain, and Serine esterase: KMK98415.1, cbl, KMK98644.1, KMK98633.1, KMK97745.1, KMK97857.1, KMK97875.1, KMK97876.1, KMK97877.1, KMK97888.1, KMK97889.1, KMK97890.1, KMK98031.1, KMK98038.1, cysB, KMK97590.1, KMK97596.1, KMK97680.1, KMK96072.1, KMK96073.1, KMK96137.1, KMK95547.1, KMK95551.1, KMK94499.1, KMK94622.1, KMK94194.1, KMK94233.1, KMK93306.1, KMK93440.1, KMK93444.1, KMK93088.1, KMK92457.1, KMK92516.1, KMK92128.1, KMK92180.1, KMK92202.1, KMK91129.1, KMK91130.1, KMK91131.1, KMK91142.1, KMK91152.1, KMK91063.1, KMK90835.1, KMK90597.1, KMK90607.1, KMK90468.1, KMK90409.1, KMK90241.1
LysR substrate binding domain, and Peptidase regulator activity: KMK98415.1, cbl, KMK98644.1, KMK98633.1, KMK97745.1, KMK97857.1, KMK97888.1, KMK97889.1, KMK97890.1, KMK98031.1, KMK98038.1, cysB, KMK97590.1, KMK97596.1, KMK97680.1, KMK96072.1, KMK96073.1, KMK96137.1, KMK95547.1, KMK95551.1, KMK94499.1, KMK94622.1, KMK94194.1, KMK94233.1, KMK93306.1, KMK93440.1, KMK93444.1, KMK93088.1, KMK92457.1, KMK92516.1, KMK92128.1, KMK92180.1, KMK92202.1, KMK91142.1, KMK91152.1, KMK91063.1, KMK90835.1, KMK90597.1, KMK90607.1, KMK90468.1, KMK90409.1, KMK90241.1
LysR substrate binding domain: KMK98415.1, cbl, KMK98644.1, KMK98633.1, KMK97745.1, KMK97857.1, KMK98031.1, KMK98038.1, cysB, KMK97590.1, KMK97596.1, KMK97680.1, KMK96137.1, KMK95547.1, KMK95551.1, KMK94499.1, KMK94622.1, KMK94194.1, KMK94233.1, KMK93306.1, KMK93440.1, KMK93088.1, KMK92457.1, KMK92516.1, KMK92128.1, KMK92180.1, KMK92202.1, KMK91142.1, KMK91152.1, KMK91063.1, KMK90835.1, KMK90597.1, KMK90607.1, KMK90409.1, KMK90241.1
LysR substrate binding domain: KMK98415.1, cbl, KMK97745.1, KMK97857.1, KMK98031.1, KMK97590.1, KMK97596.1, KMK97680.1, KMK96137.1, KMK95551.1, KMK94622.1, KMK94194.1, KMK94233.1, KMK93306.1, KMK93440.1, KMK93088.1, KMK92457.1, KMK92516.1, KMK92128.1, KMK92180.1, KMK92202.1, KMK91142.1, KMK91152.1, KMK90835.1, KMK90597.1, KMK90607.1, KMK90409.1, KMK90241.1
LysR substrate binding domain, and LysR, substrate-binding: KMK98415.1, KMK98031.1, KMK97590.1, KMK97596.1, KMK96137.1, KMK95551.1, KMK94622.1, KMK94194.1, KMK94233.1, KMK93306.1, KMK93440.1, KMK93088.1, KMK92457.1, KMK92516.1, KMK92128.1, KMK92180.1, KMK92202.1, KMK91142.1, KMK91152.1, KMK90835.1, KMK90597.1, KMK90409.1, KMK90241.1
LysR substrate binding domain, and LysR, substrate-binding: KMK98415.1, KMK98031.1, KMK97590.1, KMK97596.1, KMK96137.1, KMK95551.1, KMK94194.1, KMK94233.1, KMK93088.1, KMK92457.1, KMK92516.1, KMK91142.1, KMK91152.1, KMK90835.1, KMK90597.1, KMK90409.1, KMK90241.1
LysR, substrate-binding, and LysR substrate binding domain: KMK98415.1, KMK98031.1, KMK97590.1, KMK97596.1, KMK96137.1, KMK95551.1, KMK92457.1, KMK92516.1, KMK91152.1, KMK90597.1, KMK90241.1
LysR, substrate-binding: KMK98415.1, KMK98031.1, KMK97596.1, KMK92457.1, KMK92516.1, KMK90597.1
LysR substrate binding domain: KMK97590.1, KMK96137.1, KMK95551.1, KMK91152.1, KMK90241.1
LysR substrate binding domain: KMK94194.1, KMK94233.1, KMK93088.1, KMK91142.1, KMK90835.1, KMK90409.1
LysR substrate binding domain: KMK94622.1, KMK93440.1, KMK92128.1, KMK92180.1, KMK92202.1
Mixed, incl. Quercetin 2,3-dioxygenase activity, and DoxX family: KMK95452.1, KMK94230.1, KMK93400.1, KMK93401.1, KMK90810.1, KMK90811.1, KMK90812.1, KMK90813.1
DNA polymerase activity, and RNA-DNA hybrid ribonuclease activity: KMK98739.1, rnhA, dnaQ, KMK97491.1, dnaE, rnhB, KMK94245.1, rnt, KMK90329.1, KMK90177.1
Programmed cell death: KMK93395.1, KMK93396.1, KMK92153.1, KMK92154.1, KMK92155.1
Mixed, incl. Helix_turn_helix, arabinose operon control protein, and HTH-type transcriptional regulator YidZ, PBP2 domain: KMK98701.1, KMK98702.1, KMK98420.1, KMK98458.1, KMK98623.1, KMK98624.1, KMK98629.1, KMK98630.1, KMK98631.1, KMK97770.1, KMK97771.1, KMK98135.1, KMK98136.1, KMK97583.1, KMK94504.1, KMK94168.1, KMK94169.1, KMK93188.1, KMK92714.1, KMK92715.1, KMK92716.1, KMK92749.1, KMK92750.1, KMK92846.1, KMK92847.1, KMK92548.1, KMK91718.1, KMK91339.1, KMK91340.1, KMK91341.1, KMK91138.1, KMK91139.1, KMK91159.1, KMK90825.1, KMK90826.1, KMK90521.1, KMK90522.1
Mixed, incl. HTH-type transcriptional regulator YidZ, PBP2 domain, and Tetracyclin repressor-like, C-terminal domain superfamily: KMK98701.1, KMK98702.1, KMK98458.1, KMK98623.1, KMK98624.1, KMK98629.1, KMK98630.1, KMK98631.1, KMK97770.1, KMK97771.1, KMK98135.1, KMK98136.1, KMK94168.1, KMK94169.1, KMK92714.1, KMK92715.1, KMK92716.1, KMK92846.1, KMK92847.1, KMK91138.1, KMK91139.1
Mixed, incl. Tetracyclin repressor-like, C-terminal domain superfamily, and Carboxymuconolactone decarboxylase family: KMK98623.1, KMK98629.1, KMK98630.1, KMK98631.1, KMK98135.1, KMK98136.1, KMK94168.1, KMK94169.1, KMK92714.1, KMK92715.1, KMK92716.1, KMK92846.1, KMK92847.1
Mixed, incl. Tetracyclin repressor-like, C-terminal domain, and Redoxin: KMK98623.1, KMK98135.1, KMK98136.1, KMK92714.1, KMK92715.1, KMK92716.1
DNA polymerase III complex: KMK98739.1, dnaE, KMK94245.1, KMK90329.1, KMK90177.1
Mixed, incl. NADPH-dependent FMN reductase, and Carboxymuconolactone decarboxylase family: KMK98629.1, KMK98630.1, KMK98631.1, KMK94168.1, KMK94169.1
HTH-type transcriptional regulator YidZ, PBP2 domain, and Sulfur amino acid transmembrane transporter activity: KMK98701.1, KMK98702.1, KMK98458.1, KMK98624.1, KMK97770.1, KMK97771.1, KMK91138.1, KMK91139.1
Helix_turn_helix, arabinose operon control protein, and Multi antimicrobial extrusion protein: KMK98420.1, KMK97583.1, KMK94504.1, KMK93188.1, KMK92749.1, KMK92750.1, KMK92548.1, KMK91718.1, KMK91339.1, KMK91340.1, KMK91341.1, KMK91159.1, KMK90825.1, KMK90826.1, KMK90521.1, KMK90522.1
HTH domain AraC-type, conserved site, and Transcription cis-regulatory region binding: KMK98420.1, KMK94504.1, KMK93188.1, KMK91718.1, KMK91339.1, KMK91340.1, KMK91341.1, KMK91159.1, KMK90825.1, KMK90826.1
AraC-like ligand binding domain, and HTH domain AraC-type, conserved site: KMK98420.1, KMK94504.1, KMK93188.1, KMK91718.1, KMK91159.1
Mixed, incl. Substrate binding domain of ABC-type glycine betaine transport system, and Glycine betaine transport: KMK98590.1, KMK98591.1, KMK98592.1, KMK98593.1, KMK98594.1, KMK98145.1, KMK97966.1, KMK92211.1, KMK92212.1, KMK92213.1, proX, KMK90490.1, KMK90491.1
Mixed, incl. Substrate binding domain of ABC-type glycine betaine transport system, and L-methylmalonyl-CoA metabolic process: KMK98590.1, KMK98591.1, KMK98592.1, KMK98593.1, KMK98594.1
Mixed, incl. MarR-type HTH domain, and Major Facilitator Superfamily: KMK98145.1, KMK97966.1, KMK92211.1, KMK92212.1, KMK92213.1
Mixed, incl. Peptidase U32, and Steroid degradation: KMK97976.1, KMK97977.1, KMK98147.1, KMK96190.1, KMK96191.1, KMK96192.1, KMK96193.1, KMK96208.1, KMK96224.1, KMK96226.1, KMK96227.1, KMK95457.1, KMK95458.1, trmJ-2, aceK, KMK91486.1, KMK91489.1, KMK91490.1, KMK91491.1, KMK90782.1
Mixed, incl. Peptidase U32, and SCP2 sterol-binding domain: KMK97976.1, KMK97977.1, KMK98147.1, KMK96190.1, KMK96191.1, KMK96192.1, KMK96193.1, KMK96208.1, KMK91486.1, KMK91489.1, KMK91490.1, KMK91491.1, KMK90782.1
Peptidase U32, and SCP2 sterol-binding domain: KMK97976.1, KMK97977.1, KMK98147.1, KMK96208.1, KMK90782.1
Mixed, incl. Glyoxylate bypass, and Steroid degradation: KMK96224.1, KMK96226.1, KMK96227.1, KMK95457.1, KMK95458.1, trmJ-2, aceK
Mixed, incl. Amino acid exporter protein, LeuE-type, and DeoR-type HTH domain: KMK98693.1, KMK98719.1, KMK98769.1, KMK98386.1, KMK98387.1, KMK98389.1, KMK98392.1, KMK98431.1, KMK98219.1, KMK98220.1, KMK98222.1, KMK98224.1, KMK98254.1, KMK97864.1, glpT, KMK97883.1, KMK97603.1, KMK97604.1, KMK97605.1, KMK96173.1, KMK96174.1, KMK96175.1, KMK96176.1, KMK96177.1, KMK96178.1, KMK96179.1, KMK96180.1, KMK94459.1, KMK93499.1, KMK93059.1, KMK93060.1, KMK93061.1, KMK93062.1, KMK93063.1, KMK93064.1, KMK93065.1, KMK92095.1, KMK92157.1, KMK92158.1, KMK92159.1, KMK92160.1, KMK91719.1, KMK91153.1, KMK91158.1, KMK91065.1, KMK91066.1, KMK90783.1, KMK90784.1, KMK90661.1
Mixed, incl. Amino acid exporter protein, LeuE-type, and Helix_turn_helix gluconate operon transcriptional repressor: KMK98693.1, KMK98719.1, KMK98386.1, KMK98387.1, KMK98389.1, KMK98392.1, KMK98431.1, KMK98254.1, KMK97864.1, KMK94459.1, KMK93499.1, KMK93059.1, KMK93060.1, KMK93061.1, KMK93062.1, KMK93063.1, KMK93064.1, KMK93065.1, KMK92095.1, KMK92157.1, KMK92158.1, KMK92159.1, KMK92160.1, KMK91719.1, KMK91153.1, KMK91158.1, KMK90783.1, KMK90784.1, KMK90661.1
Mixed, incl. LysE type translocator, and Helix_turn_helix gluconate operon transcriptional repressor: KMK98693.1, KMK98431.1, KMK98254.1, KMK97864.1, KMK94459.1, KMK93059.1, KMK93060.1, KMK93061.1, KMK93062.1, KMK93063.1, KMK93064.1, KMK93065.1, KMK92095.1, KMK92157.1, KMK92158.1, KMK92159.1, KMK92160.1, KMK91719.1, KMK91153.1, KMK91158.1, KMK90783.1, KMK90784.1, KMK90661.1
LysE type translocator, and Amino acid exporter protein, LeuE-type: KMK98693.1, KMK94459.1, KMK93059.1, KMK93060.1, KMK93061.1, KMK93062.1, KMK93063.1, KMK93064.1, KMK93065.1, KMK92095.1, KMK91153.1, KMK91158.1, KMK90661.1
LysE type translocator: KMK98693.1, KMK94459.1, KMK93059.1, KMK92095.1, KMK91153.1, KMK91158.1, KMK90661.1
